Organism: Pararhodobacter oceanensis. Proteins placed by automatic annotation (unreviewed entries).

Sub-pathway: xanthine from guanine
Step 1 of 1: guanine deaminase (EC 3.5.4.3). Genes: guaD (DDE20_06695, A0A2T8HWI1)
  guanine + H2O + H(+) = xanthine + NH4(+) [RHEA:14665]

Pathway: guanine degradation (purine metabolism) in Pararhodobacter oceanensis.
